Glutathione biosynthesis in Nyctibius grandis

Class: Sulfur metabolism. Proteins placed by automatic annotation (unreviewed entries).

Sub-pathway: glutathione from L-cysteine and L-glutamate
Step 1 of 2: glutamate--cysteine ligase (EC 6.3.2.2). Genes: Gclc (NYCGRA_R13966, A0A7L2GK07)
  L-cysteine + L-glutamate + ATP = gamma-L-glutamyl-L-cysteine + ADP + phosphate + H(+) [RHEA:13285]
Step 2 of 2: glutathione synthase (EC 6.3.2.3). Genes: Gss (NYCGRA_R06727, A0A7L2H4I8)
  gamma-L-glutamyl-L-cysteine + glycine + ATP = glutathione + ADP + phosphate + H(+) [RHEA:13557]
  gamma-L-glutamyl-(2S)-2-aminobutanoate + glycine + ATP = ophthalmate + ADP + phosphate + H(+) [RHEA:72075]

Not placed at a step:
Other members. Genes: Gclm (NYCGRA_R08127, A0A7L2G7Z8)
